UMP biosynthesis via de novo pathway in Phytophthora megakarya

Class: Pyrimidine metabolism. Proteins placed by automatic annotation (unreviewed entries).

Sub-pathway: (S)-dihydroorotate from bicarbonate
Step 2 of 3: aspartate carbamoyltransferase (EC 2.1.3.2). Genes: PHMEG_00011410 (A0A225WD00)
  carbamoyl phosphate + L-aspartate = N-carbamoyl-L-aspartate + phosphate + H(+) [RHEA:20013]

Sub-pathway: orotate from (S)-dihydroorotate (quinone route)
Step 1 of 1: dihydroorotate dehydrogenase (quinone) (EC 1.3.5.2). Genes: PHMEG_00032477 (A0A225UVW3)
  (S)-dihydroorotate + a quinone = orotate + a quinol [RHEA:30187]

Sub-pathway: UMP from orotate
Step 2 of 2: orotidine-5'-phosphate decarboxylase (EC 4.1.1.23). Genes: PHMEG_00039640 (A0A225UFH1)
  orotidine 5'-phosphate + H(+) = UMP + CO2 [RHEA:11596]
